L-kynurenine degradation in Maribacter luteus

Class: Amino-acid degradation. Proteins placed by automatic annotation (unreviewed entries).

Sub-pathway: L-alanine and anthranilate from L-kynurenine
Step 1 of 1: kynureninase (EC 3.7.1.3). Genes: kynU (GJ691_13595, A0A6I2MMX5)
  L-kynurenine + H2O = anthranilate + L-alanine + H(+) [RHEA:16813]
  3-hydroxy-L-kynurenine + H2O = 3-hydroxyanthranilate + L-alanine + H(+) [RHEA:25143]
